Peptidoglycan biosynthesis in Comamonas suwonensis

Class: Cell wall biogenesis. Proteins placed by automatic annotation (unreviewed entries).

Member: UDP-N-acetylmuramate dehydrogenase (EC 1.3.1.98). Genes: murB (HF327_016995, A0A843B666)
  UDP-N-acetyl-alpha-D-muramate + NADP(+) = UDP-N-acetyl-3-O-(1-carboxyvinyl)-alpha-D-glucosamine + NADPH + H(+) [RHEA:12248]
Member: UDP-N-acetylglucosamine 1-carboxyvinyltransferase (EC 2.5.1.7). Genes: murA (HF327_019110, A0A843BC28)
  phosphoenolpyruvate + UDP-N-acetyl-alpha-D-glucosamine = UDP-N-acetyl-3-O-(1-carboxyvinyl)-alpha-D-glucosamine + phosphate [RHEA:18681]
Member: peptidoglycan glycosyltransferase (EC 2.4.99.28). Genes: pbpC (HF327_010815, A0A843B2J7), HF327_018955 (A0A843B721)
  [GlcNAc-(1->4)-Mur2Ac(oyl-L-Ala-gamma-D-Glu-L-Lys-D-Ala-D-Ala)](n)-di-trans,octa-cis-undecaprenyl diphosphate + beta-D-GlcNAc-(1->4)-Mur2Ac(oyl-L-Ala-gamma-D-Glu-L-Lys-D-Ala-D-Ala)-di-trans,octa-cis-undecaprenyl diphosphate = [GlcNAc-(1->4)-Mur2Ac(oyl-L-Ala-gamma-D-Glu-L-Lys-D-Ala-D-Ala)](n+1)-di-trans,octa-cis-undecaprenyl diphosphate + di-trans,octa-cis-undecaprenyl diphosphate + H(+) [RHEA:23708]
Other members. Genes: murJ (HF327_017430, A0A843BAS1)
